MapMan bin: Protein homeostasis > proteolysis > metallopeptidase activities > M16 families > peptidase (Nardilysin-like)
Species: Panicum hallii
Database: MapMan bin assignment (PLAZA 5.0)
Identifier: 19.4.5.4.2
Parent bin: Protein homeostasis > proteolysis > metallopeptidase activities > M16 families

Genes assigned to this bin (3):
- Pahal.2G417500
- Pahal.5G135500
- Pahal.9G475400
